Organism: Carica papaya
Source: MapMan bin assignment (PLAZA 5.0)

Genes assigned to this bin (1):
- Cpa.g.c24967.3

MapMan bin: Protein modification > phosphorylation > CMGC protein kinase superfamily > CDK protein kinase families > protein kinase (CDKB)
Identifier: 18.4.3.1.2
Parent bin: Protein modification > phosphorylation > CMGC protein kinase superfamily > CDK protein kinase families
